A KEGG organism pathway
Organism: Bombus pyrosoma (Eukaryotes > Animals > Insects > Hymenoptera)
Genes are placed on KEGG's reference pathway by orthology. The organism may not use every step.

Reactions:
* 1-(1-Alkenyl)-sn-glycero-3-phosphocholine => sn-Glycero-3-phosphocholine. 1-(1-Alkenyl)-sn-glycero-3-phosphocholine + H2O <=> Aldehyde + sn-Glycero-3-phosphocholine (R02745, EC 3.3.2.2). Catalysed by alkenylglycerophosphocholine hydrolase: 122576671.
* sn-Glycero-3-phosphoethanolamine => 1-(1-Alkenyl)-sn-glycero-3-phosphoethanolamine. 1-(1-Alkenyl)-sn-glycero-3-phosphoethanolamine + H2O <=> Aldehyde + sn-Glycero-3-phosphoethanolamine (R03415, EC 3.3.2.2). Catalysed by alkenylglycerophosphocholine hydrolase: 122576671.
* O-1-Alk-1-enyl-2-acyl-sn-glycero-3-phosphoethanolamine => 1-(1-Alkenyl)-sn-glycero-3-phosphoethanolamine. O-1-Alk-1-enyl-2-acyl-sn-glycero-3-phosphoethanolamine + H2O <=> 1-(1-Alkenyl)-sn-glycero-3-phosphoethanolamine + Carboxylate (R07379, EC 3.1.1.4). Catalysed by secretory phospholipase A2: 122567637, 122570115, 122570318, Pla2 (122574308), GXIVsPLA2 (122575170); calcium-independent phospholipase A2: iPLA2-VIA (122575109).
* 1-(1-Alkenyl)-sn-glycero-3-phosphoethanolamine => 1-(1-Alkenyl)-sn-glycero-3-phosphate. 1-(1-Alkenyl)-sn-glycero-3-phosphoethanolamine + H2O <=> 1-(1-Alkenyl)-sn-glycero-3-phosphate + Ethanolamine (R07388, EC 3.1.4.39). Catalysed by lysophospholipase D: 122566050, GDPD1-like.
* O-1-Alk-1-enyl-2-acyl-sn-glycero-3-phosphoethanolamine <=> 1-Alkenyl-2-acylglycerol. O-1-Alk-1-enyl-2-acyl-sn-glycero-3-phosphoethanolamine + CMP <=> 1-Alkenyl-2-acylglycerol + CDP-ethanolamine (R07384, EC 2.7.8.1). Catalysed by ethanolaminephosphotransferase: 122576185; choline/ethanolamine phosphotransferase: bbc (122575377).
* O-1-Alk-1-enyl-2-acyl-sn-glycero-3-phosphoethanolamine => 2-Acyl-1-(1-alkenyl)-sn-glycero-3-phosphate. O-1-Alk-1-enyl-2-acyl-sn-glycero-3-phosphoethanolamine + H2O <=> 2-Acyl-1-(1-alkenyl)-sn-glycero-3-phosphate + Ethanolamine (R07385, EC 3.1.4.4). Catalysed by phospholipase D1/2: Pld (122573508); phospholipase D3/4: 122568881.
* 1-Alkyl-2-acetyl-sn-glycerol => 2-Acetyl-1-alkyl-sn-glycero-3-phosphocholine. CDP-choline + 1-Alkyl-2-acetyl-sn-glycerol <=> CMP + 2-Acetyl-1-alkyl-sn-glycero-3-phosphocholine (R04321, EC 2.7.8.2). Catalysed by choline/ethanolamine phosphotransferase: bbc.
* 2-Acetyl-1-alkyl-sn-glycero-3-phosphocholine => 1-Organyl-2-lyso-sn-glycero-3-phosphocholine. 2-Acetyl-1-alkyl-sn-glycero-3-phosphocholine + H2O <=> 1-Organyl-2-lyso-sn-glycero-3-phosphocholine + Acetate (R04452, EC 3.1.1.47). Catalysed by platelet-activating factor acetylhydrolase IB subunit alpha: Lis-1 (122570891).
* 1-Organyl-2-lyso-sn-glycero-3-phosphocholine => 2-Acetyl-1-alkyl-sn-glycero-3-phosphocholine. Acetyl-CoA + 1-Organyl-2-lyso-sn-glycero-3-phosphocholine <=> CoA + 2-Acetyl-1-alkyl-sn-glycero-3-phosphocholine (R03437, EC 2.3.1.67). Catalysed by lysophosphatidylcholine acyltransferase / lyso-PAF acetyltransferase: LPCAT (122568997).
* 1-Organyl-2-lyso-sn-glycero-3-phosphocholine => 1-Radyl-2-acyl-sn-glycero-3-phosphocholine. Acyl-CoA + 1-Organyl-2-lyso-sn-glycero-3-phosphocholine <=> CoA + 1-Radyl-2-acyl-sn-glycero-3-phosphocholine (R03438, EC 2.3.1.23). Catalysed by lysophosphatidylcholine acyltransferase / lyso-PAF acetyltransferase: LPCAT.
* 1-Radyl-2-acyl-sn-glycero-3-phosphocholine => 1-Organyl-2-lyso-sn-glycero-3-phosphocholine. 1-Radyl-2-acyl-sn-glycero-3-phosphocholine + H2O <=> 1-Organyl-2-lyso-sn-glycero-3-phosphocholine + Carboxylate (R07387, EC 3.1.1.4). Catalysed by secretory phospholipase A2: 122567637, 122570115, 122570318, Pla2, GXIVsPLA2; calcium-independent phospholipase A2: iPLA2-VIA.
* 2-Acyl-1-alkyl-sn-glycero-3-phosphate => 1-Alkyl-2-acylglycerol. 2-Acyl-1-alkyl-sn-glycero-3-phosphate + H2O <=> 1-Alkyl-2-acylglycerol + Orthophosphate (R04162, EC 3.1.3.4). Catalysed by phospholipid phosphatase: wun (122572555), 122577931.
* 1-Alkyl-2-acylglycerol => 1-Alkyl-2-acylglycerophosphoethanolamine. CDP-ethanolamine + 1-Alkyl-2-acylglycerol <=> CMP + 1-Alkyl-2-acylglycerophosphoethanolamine (R06364, EC 2.7.8.1). Catalysed by ethanolaminephosphotransferase: 122576185; choline/ethanolamine phosphotransferase: bbc.
* 1-Alkyl-2-acylglycerophosphoethanolamine => O-1-Alk-1-enyl-2-acyl-sn-glycero-3-phosphoethanolamine. 1-Alkyl-2-acylglycerophosphoethanolamine + 2 Ferrocytochrome b5 + Oxygen + 2 H+ <=> O-1-Alk-1-enyl-2-acyl-sn-glycero-3-phosphoethanolamine + 2 Ferricytochrome b5 + 2 H2O (R04571, EC 1.14.19.77). Catalysed by plasmanylethanolamine desaturase: Kua (122571054).
* 1-Alkyl-2-acylglycerol => 1-Radyl-2-acyl-sn-glycero-3-phosphocholine. 1-Alkyl-2-acylglycerol + CDP-choline <=> 1-Radyl-2-acyl-sn-glycero-3-phosphocholine + CMP (R07389, EC 2.7.8.2). Catalysed by choline/ethanolamine phosphotransferase: bbc.
* Acylglycerone phosphate => O-Alkylglycerone phosphate. Acylglycerone phosphate + Long-chain alcohol <=> O-Alkylglycerone phosphate + Long-chain acid anion (R04311, EC 2.5.1.26). Catalysed by alkyldihydroxyacetonephosphate synthase: Agps (122569814).

Other genes on the map:
* [EC:3.1.4.39]

This pathway is Ether lipid metabolism - Bombus pyrosoma.
KEGG pathway bpyo00565
Class: Metabolism > Lipid metabolism
